One subsystem of EMBL GEMs Nocardia amikacinitolerans NBRC 108937, a genome-scale metabolic model of Nocardia amikacinitolerans NBRC 108937: 10 reactions and 10 genes.
The model file names no subsystems; reactions are grouped by the subsystem or pathway that their identifiers have in BiGG, VMH, KEGG or MetaCyc, so a group may be only a fragment of its pathway.

1. Agmatine deaminase, EC 3.5.3.12
   Agmatine + H2O -> H+ + Ammonium + N-Carbamoylputrescine  (cytosol)

2. N-carbamoylputrescine amidohydrolase
   2 H+ + 2 H2O + N-Carbamoylputrescine -> Bicarbonate + Ammonium + Putrescine  (cytosol)
   Genes: WP_067782889.1

3. Allantoinase, EC 3.5.2.5
   Allantoin + H2O -> Allantoate + H+  (cytosol)
   Genes: WP_067791011.1

4. Carboxylic acid dissociation
   CO2 + H2O <-> Carbonic acid  (cytosol)
   Genes: WP_067779794.1 or WP_067790109.1

5. Nitric oxide dioxygenase, EC 1.14.12.17
   NADH + 2 Nitric oxide + 2 O2 -> H+ + NAD+ + 2 Nitrate  (cytosol)
   Genes: WP_067783063.1 or WP_067788659.1

6. Ferredoxin-nitrate reductase, EC 1.7.7.2
   2 H+ + Nitrate + 2 Reduced ferredoxin -> H2O + Nitrite + 2 Oxidized ferredoxin  (cytosol)
   Genes: WP_067791392.1

7. Nitrite reductase (NADH)
   4 H+ + 3 NADH + Nitrite -> H2O + 3 NAD+ + Ammonium hydroxide  (cytosol)
   Genes: WP_067789428.1 and WP_067789430.1 and WP_084483082.1

8. Nitrite reductase (NADPH), EC 1.7.1.4
   4 H+ + 3 NADPH + Nitrite -> H2O + 3 NADP+ + Ammonium hydroxide  (cytosol)
   Genes: WP_067789428.1 and WP_067789430.1 and WP_084483082.1

9. Nitric oxide dioxygenase, EC 1.14.12.17
   NADPH + 2 Nitric oxide + 2 O2 -> H+ + NADP+ + 2 Nitrate  (cytosol)
   Genes: WP_067783063.1 or WP_067788659.1

10. Ureidoglycolate hydrolase, EC 3.5.3.19
   2 H+ + H2O + (-)-Ureidoglycolate -> CO2 + Glyoxylate + 2 Ammonium  (cytosol)

Genes: WP_067791011.1, WP_067782889.1, WP_067779794.1, WP_067790109.1, WP_067791392.1, WP_067783063.1, WP_067788659.1, WP_067789428.1, WP_067789430.1, WP_084483082.1

Subsystem: Nitrogen metabolism